A KEGG organism pathway
Organism: Oppia nitens (Eukaryotes > Animals > other Arthropods > Chelicerates)
Projected from a reference pathway through KEGG orthologs, so not all of it need apply to this organism.
Only part of this genome's gene assignments is listed here.

Genes:
- RpL40 (128958970): ubiquitin-large subunit ribosomal protein L40e [K02927]
- RpS27A (128953533): ubiquitin-small subunit ribosomal protein S27Ae [K02977]
- SkpA (128959346): S-phase kinase-associated protein 1 [K03094]
- Cul1 (128959695): cullin 1 [K03347]
- lmgA (128955319): anaphase-promoting complex subunit 11 [K03358]
- slmb (128965926): F-box and WD-40 domain protein 1/11 [K03362]
- 128960682: E3 ubiquitin-protein ligase RBX1 [K03868; EC 2.3.2.32]
- Cul3 (128964652): cullin 3 [K03869]
- EloC (128952450): elongin-C [K03872]
- 128963869: ubiquitin-conjugating enzyme E2 L3 [K04552; EC 2.3.2.23]
- eff (128952529): ubiquitin-conjugating enzyme E2 D [K06689; EC 2.3.2.23]
- 128952318: ubiquitin B/C [K08770]
- STUB1 (128958941): STIP1 homology and U-box containing protein 1 [K09561; EC 2.3.2.27]
- 128953714: ubiquitin-conjugating enzyme E2 G1 [K10575; EC 2.3.2.23]
- UbcE2H (128965978): ubiquitin-conjugating enzyme E2 H [K10576; EC 2.3.2.23]
- 128966059: ubiquitin-conjugating enzyme E2 N [K10580; EC 2.3.2.23]
- Prp19 (128964618): pre-mRNA-processing factor 19 [K10599; EC 2.3.2.27]
- 128952955: E3 ubiquitin-protein ligase synoviolin [K10601; EC 2.3.2.27]

Name of this pathway: Ubiquitin mediated proteolysis - Oppia nitens
KEGG pathway ont04120
Class: Genetic Information Processing > Folding, sorting and degradation
